Acarbose and validamycin biosynthesis - Burkholderia aenigmatica
KEGG pathway baen00525
Organism: Burkholderia aenigmatica (Prokaryotes > Bacteria > Betaproteobacteria > Burkholderia)
The steps and any description are KEGG's general ones. This genome's genes are matched to them by orthology.
Class: Metabolism > Biosynthesis of other secondary metabolites

## Reactions
- D-Glucose 1-phosphate => dTDP-glucose. dTTP + D-Glucose 1-phosphate <=> Diphosphate + dTDP-glucose (R02328, EC 2.7.7.24). Catalysed by glucose-1-phosphate thymidylyltransferase: rfbA (L3V59_04290).
- dTDP-glucose => dTDP-4-oxo-6-deoxy-D-glucose. dTDP-glucose <=> dTDP-4-oxo-6-deoxy-D-glucose + H2O (R06513, EC 4.2.1.46). Catalysed by dTDP-glucose 4,6-dehydratase: rfbB (L3V59_04285).

## Compounds on the reference map, across all species
D-Glucose 1-phosphate; dTDP-glucose; dTDP-4-amino-4,6-dideoxy-D-glucose; Acarbose; dTDP-4-oxo-6-deoxy-D-glucose; Validamycin A; 2-epi-5-epi-Valiolone; 2-epi-5-epi-Valiolone 7-phosphate; 5-epi-Valiolone 7-phosphate; 5-epi-Valiolone; 2-Keto-5-epi-valiolone; Valienone; Valienone 7-phosphate; Salbostatin; Cetoniacytone A; Validoxylamine A; alpha-D-Sedoheptulopyranose 7-phosphate; Acarbose 7IV-phosphate; 5-epi-Valiolol 7-phosphate; 1-epi-Valienol 7-phosphate; 1,7-Diphospho-1-epi-valienol; NDP-1-epi-valienol 7-phosphate; dTDP-acarviose-7-phosphate; 1-epi-Valienol 1-phosphate; NDP-1-epi-valienol; Salbostatin 6'-phosphate; Validamine 7-phosphate; Validone 7-phosphate; Validoxylamine A 7'-phosphate; 2-Amino-5-epi-valiolone; 2-Aminovalienone; Cetoniacytone B; Validamycin B; Valienol 1-phosphate; GDP-valienol; Valienol 7-phosphate

## Related pathways
- Pentose phosphate pathway; Amino sugar and nucleotide sugar metabolism
